TRNA-queuosine biosynthesis in Lacipirellula parvula

Class: tRNA modification. Proteins placed by automatic annotation (unreviewed entries).

Member: preQ1 synthase (EC 1.7.1.13). Genes: queF (PLANPX_4659, A0A5K7XG62)
  7-aminomethyl-7-carbaguanine + 2 NADP(+) = 7-cyano-7-carbaguanine + 2 NADPH + 3 H(+) [RHEA:13409]
Member: tRNA-guanosine(34) preQ1 transglycosylase (EC 2.4.2.29). Genes: tgt (PLANPX_4587, A0A5K7XF07)
  7-aminomethyl-7-carbaguanine + guanosine(34) in tRNA = 7-aminomethyl-7-carbaguanosine(34) in tRNA + guanine [RHEA:24104]
Member: S-adenosylmethionine:tRNA ribosyltransferase-isomerase (EC 2.4.99.17). Genes: queA (PLANPX_2583, A0A5K7XDP9)
  7-aminomethyl-7-carbaguanosine(34) in tRNA + S-adenosyl-L-methionine = epoxyqueuosine(34) in tRNA + adenine + L-methionine + 2 H(+) [RHEA:32155]
